GABRR3: predicted functional interactions
Reactome functional interaction network. Organism: Homo sapiens.

- GABRR3 has a predicted functional interaction (classifier score) with GABRR2 (0.88).